Pathway: C5-Branched dibasic acid metabolism - Methylobacter arcticus
KEGG pathway maac00660
Organism: Methylobacter arcticus (Prokaryotes > Bacteria > other Gammaproteobacteria > Methylobacter)
Genes are placed on KEGG's reference pathway by orthology. The organism may not use every step.
Only part of this genome's gene assignments is listed here.
Class: Metabolism > Carbohydrate metabolism

## Reactions
* Itaconate <=> Itaconyl-CoA. ATP + Itaconate + CoA <=> ADP + Orthophosphate + Itaconyl-CoA (R02404, EC 6.2.1.5). Catalysed by succinyl-CoA synthetase alpha subunit: sucD (ABXJ76_00935).
